ecHumanGEM (ecModels, model): Biotin metabolism
Organism: Homo sapiens
14 reactions and 3 genes.

1. (No1) (HMR_7662No1)
   biocytin [nucleus] + H2O [nucleus] + 1.6614e-07 prot_P43251 [cytosol] -> biotin [nucleus] + lysine [nucleus]
   Genes: BTD

2. (No1) (HMR_7663No1)
   biocytin [extracellular] + H2O [extracellular] + 1.6614e-07 prot_P43251 [cytosol] -> biotin [extracellular] + lysine [extracellular]
   Genes: BTD

3. HMR_7669
   [apocarboxlase] + lysine -> apoC-lys + H+ + H2O  (cytosol)

4. (No1) (HMR_7670No1)
   apoC-lys + biotinyl-5-AMP + 1.7361e-05 prot_P50747 -> AMP + apoC-lys + H+  (cytosol)
   Genes: HLCS

5. HMR_7671, EC 3.4.-.-
   apoC-lys + H2O -> [apocarboxlase] + biocytin  (cytosol)

6. (No1) (HMR_7661No1)
   biocytin + H2O + 1.6614e-07 prot_P43251 -> biotin + lysine  (cytosol)
   Genes: BTD

7. (No1) (HMR_7668No1)
   ATP + biotin + H+ + 1.7361e-05 prot_P50747 -> biotinyl-5-AMP + PPi  (cytosol)
   Genes: HLCS

8. (No1) (HMR_7672No1)
   apoC-lys + ATP + HCO3- + 0.0017921 prot_O00763 -> ADP + carboxybiotin-carboxyl-carrier + H+ + Pi  (cytosol)
   Genes: ACACB

9. (No1) (HMR_7673No1)
   acetyl-CoA + carboxybiotin-carboxyl-carrier + 2.354e-05 prot_O00763 -> apoC-lys + malonyl-CoA  (cytosol)
   Genes: ACACB

10. Apocarboxylase Formation, Mitochondrial (APOCFm)
   lysine + [apocarboxlase] -> H+ + H2O + apoC-lys  (mitochondria)

11. Holocarboxylase Synthestase (Biotin Protein Ligase), Mitochondrial (No1) (BTNPLmNo1)
   apoC-lys [mitochondria] + biotinyl-5-AMP [mitochondria] + 1.7361e-05 prot_P50747 [cytosol] -> AMP [mitochondria] + H+ [mitochondria] + apoC-lys [mitochondria]
   Genes: HLCS

12. Proteolysis of ApoC-Lys-Biotin, Mitochondrial (APOC_LYS_BTNPm)
   H2O + apoC-lys -> [apocarboxlase] + biocytin  (mitochondria)

13. Biotinidase (Biotin), Mitochondrial (No1) (BTNDmNo1)
   H2O [mitochondria] + biocytin [mitochondria] + 1.6614e-07 prot_P43251 [cytosol] -> lysine [mitochondria] + biotin [mitochondria]
   Genes: BTD

14. Biotin-[Acetyl Coenzyme A-Carboxylase] Ligase, Mitochondrial (No1) (BACCLmNo1)
   ATP [mitochondria] + H+ [mitochondria] + biotin [mitochondria] + 1.7361e-05 prot_P50747 [cytosol] -> PPi [mitochondria] + biotinyl-5-AMP [mitochondria]
   Genes: HLCS

Genes: BTD, HLCS, ACACB